EMBL GEMs Roseovarius azorensis DSM 100674: genome-scale metabolic model of Roseovarius azorensis DSM 100674
Built automatically with CarveMe from the RefSeq genome (Machado et al. 2018, PMID 30192979).

The model has 1506 reactions, 1122 metabolites and 770 genes. Metabolites by compartment: cytosol 809, periplasm 178, extracellular space 135.
The model file names no subsystems; reactions are grouped by the subsystem or pathway that their identifiers have in BiGG, VMH, KEGG or MetaCyc, so a group may be only a fragment of its pathway.

Subsystems (reactions, genes):
- Exchange and demand reactions: 137, 0
- Cofactor and Prosthetic Group Biosynthesis: 126, 109
- Glycerophospholipid metabolism: 121, 13
- Transport, Inner Membrane: 105, 69
- Cell Envelope Biosynthesis: 105, 42
- Nucleotide Salvage Pathway: 75, 42
- Alternate Carbon Metabolism: 70, 62
- Transport, Outer Membrane Porin: 70, 3
- Membrane Lipid Metabolism: 57, 29
- Transport: 46, 57
- Arginine and proline metabolism: 34, 33
- Inorganic Ion Transport and Metabolism: 29, 22
- Valine, leucine, and isoleucine metabolism: 21, 28
- Purine and Pyrimidine Biosynthesis: 20, 21
- Tyrosine, Tryptophan, and Phenylalanine Metabolism: 20, 24
- Transport, Outer Membrane: 18, 5
- Methionine Metabolism: 18, 12
- Glycolysis / Gluconeogenesis: 18, 19
- Oxidative Phosphorylation: 17, 22
- Lysine metabolism: 16, 9
- Histidine metabolism: 16, 22
- Transport, extracellular: 15, 11
- Lipopolysaccharide Biosynthesis / Recycling: 15, 9
- PHAs Metabolism: 14, 1
- Cysteine Metabolism: 13, 18
- Reactions with no subsystem: 13, 9
- Threonine and Lysine Metabolism: 13, 14
- Murein Recycling: 12, 14
- Folate Metabolism: 12, 12
- Pentose phosphate pathway: 11, 11
- Murein Biosynthesis: 11, 9
- Aromatic Compounds Degradation, B Ketoadipate pathway: 9, 9
- Pyruvate metabolism: 9, 10
- Citric Acid Cycle: 9, 12
- Amino acids and related molecules: 9, 8
- Glycine and Serine Metabolism: 9, 9
- Carbohydrates and related molecules: 8, 3
- 4 hydroxyphenylacetate catabolism: 7, 4
- Nitrogen metabolism: 7, 10
- Alanine and Aspartate Metabolism: 6, 8
- Aromatic Compound degradation: 5, 4
- Lipids: 5, 2
- Methylglyoxal Metabolism: 5, 6
- Central Metabolism: 5, 5
- Anaplerotic Reactions: 5, 6
- Nucleotides and nucleic acids: 4, 5
- Valine, leucine and isoleucine degradation: 4, 2
- Glutamate metabolism: 4, 8
- Glycine, serine, alanine, and threonine metabolism: 4, 4
- NAD Metabolism: 4, 3
- Glycolysis: 3, 4
- Tyrosine metabolism: 3, 1
- Fatty Acid Degradation: 3, 4
- Riboflavin metabolism: 3, 3
- Vitamins and Cofactor Biosynthesis: 3, 3
- Butanoate metabolism: 3, 2
- Lysine biosynthesis: 3, 2
- Nucleotide Metabolism: 3, 4
- TCA cycle: 3, 4
- Glycerolipid metabolism: 3, 3
- Purine metabolism: 3, 2
- Other Amino Acid Metabolism: 3, 5
- Pyrimidine catabolism: 3, 3
- Polyprenyl Metabolism: 3, 2
- Fatty acid activation: 3, 3
- Phosphate and sulfur: 3, 0
- Glucan Metabolism: 3, 1
- Glyoxylate and dicarboxylate metabolism: 3, 6
- Propanoate metabolism: 2, 2
- Amino Acid Metabolism: 2, 3
- Sulfur metabolism: 2, 1
- Glycine, serine and threonine metabolism: 2, 2
- Alternate Carbon and Nitrogen source, Amines and Polyamines Metabolism: 2, 3
- Glycerolipid Synthesis: 2, 1
- Folate biosynthesis: 2, 1
- Fructose and mannose metabolism: 2, 1
- Putative Transporters: 2, 0
- Galactose metabolism: 2, 0
- Glyoxylate Metabolism: 2, 2
- Biomass and maintenance functions: 2, 2
- Respiration: 2, 2
- Benzoate degradation: 1, 2
- Carbohydrate Metabolism: 1, 0
- Pyruvate Met: 1, 1
- Nucleotides: 1, 2
- Thiamine metabolism: 1, 0
- Purine metabolism (De novo): 1, 2
- IMP Biosynthesis: 1, 2
- Stickland Reaction: 1, 1
- Redox Metabolism: 1, 2
- ARG transport: 1, 0
- Secondary transporters: 1, 0
- Cellulose Metabolism: 1, 1
- Methane metabolism: 1, 2
- Wood Ljungadhl Pathway: 1, 1
- Membrane bioenergetics: 1, 0
- One carbon pool by folate: 1, 2
- Membrane Metabolism: 1, 0
- Calvin cycle/Pentose phosphate pathway: 1, 1
- Terpenoid backbone biosynthesis: 1, 1
- Citrate cycle (TCA cycle): 1, 1
- Channel-type facilitator: 1, 5
- Inositol phosphate metabolism: 1, 1
- 1 2 Propanediol Catabolism: 1, 1
- Inositol Metabolism: 1, 1
- Energy Metabolism: 1, 1
- Other: 1, 0
- Glutathione metabolism: 1, 2
- Fatty Acid Metabolism: 1, 0
- Raffinose Metabolism: 1, 1
- PEP-dependent transporter: 1, 0
- Cofactor Metabolism: 1, 0
- Alanine, aspartate and glutamate metabolism: 1, 2
- Oxidoreduction of electron transfer metabolites: 1, 1
- SUCC transport: 1, 1
- SUC transport: 1, 0
- Cofactor and Prosthetic Group Metabolism: 1, 3
- Pyrimidine metabolism: 1, 1
- Tryptophan metabolism: 1, 4
- UREA CYCLE: 1, 7
- Transport, ABC system: 1, 5

Biomass reaction Biomass reaction: 0.000215957 10-Formyltetrahydrofolate + 0.497466 L-Alanine + 0.000215957 S-Adenosyl-L-methionine + 0.286451 L-Arginine + 0.233442 L-Asparagine + 0.233442 L-Aspartate + 52.4155 ATP + 0.00504062 Calcium + 0.00504062 Chloride + 0.000557809 Coenzyme A + 9.68419e-05 Co2+ + 0.129292 CTP + 0.000686609 Cu2+ + 0.0886878 L-Cysteine + 0.0253397 DATP + 0.0261638 DCTP + 0.0261638 DGTP + 0.0253397 DTTP + 0.000215957 Flavin adenine dinucleotide oxidized + 0.00650293 Fe2+ + 0.00756142 Fe3+ + 0.254849 L-Glutamine + 0.254849 L-Glutamate + 0.59329 Glycine + 0.208303 GTP + 47.0666 H2O + 0.0917461 L-Histidine + 0.281354 L-Isoleucine + 0.189029 Potassium + 0.436303 L-Leucine + 0.332324 L-Lysine + 0.148832 L-Methionine + 0.00840103 Magnesium + 0.000215957 5,10-Methylenetetrahydrofolate + 0.000669178 Mn2+ + 9.68419e-05 Menaquinol 8 + 0.00177318 Nicotinamide adenine dinucleotide + 0.000432883 Nicotinamide adenine dinucleotide phosphate + 0.179414 L-Phenylalanine + 0.214074 L-Proline + 0.000215957 Pyridoxal 5'-phosphate + 0.000215957 Riboflavin + 0.208977 L-Serine + 0.004201 Sulfate + 0.000215957 5,6,7,8-Tetrahydrofolate + 0.000215957 Thiamine diphosphate + 0.245675 L-Threonine + 0.0550478 L-Tryptophan + 0.133541 L-Tyrosine + 0.0968419 Undecaprenyl-diphospho-N-acetylmuramoyl-(N-acetylglucosamine)-L-ala-D-glu-meso-2,6-diaminopimeloyl-D-ala-D-ala + 0.139553 UTP + 0.409798 L-Valine + 0.000330231 Zinc => 52.2462 ADP + 52.2462 H+ + 52.242 Phosphate + 0.749462 Diphosphate